Pathway: Histidine metabolism - Vollenhovia emeryi
KEGG pathway vem00340
Organism: Vollenhovia emeryi (Eukaryotes > Animals > Insects > Hymenoptera)
Derived from the reference map by orthology, which does not show that the pathway is active here.
Class: Metabolism > Amino acid metabolism

## Reactions
Imidazole-4-acetaldehyde => Imidazole-4-acetate. Imidazole-4-acetaldehyde + NAD+ + H2O <=> Imidazole-4-acetate + NADH + H+ (R04065, EC 1.2.1.3). Catalysed by aldehyde dehydrogenase (NAD+): Aldh (105561177), 105563591; aldehyde dehydrogenase family 7 member A1: Aldh7A1 (105566549).
Carnosine => L-Histidine. Carnosine + H2O <=> beta-Alanine + L-Histidine (R01166, EC 3.4.13.18). Catalysed by cytosolic nonspecific dipeptidase: Cndp2 (105564520).
L-Histidine => Histamine. L-Histidine <=> Histamine + CO2 (R01167, EC 4.1.1.22). Catalysed by histidine decarboxylase: Hdc (105560846).
